A KEGG organism pathway
Organism: Strix uralensis (Ural owl) (Eukaryotes > Animals > Birds > Strigiformes)
Projected from a reference pathway through KEGG orthologs, so not all of it need apply to this organism.
Only part of this genome's gene assignments is listed here.

Interactions and regulation (reference wiring, genes placed by orthology):
* Key: -> activation, -| inhibition, => induced expression, =| repressed expression, --- binding, -+- dissociation, ..> indirect effect, -/- lost interaction, ... state change.
* JAG1 => CCND1
* APELA -> APLNR/141951233 [APLNR]
* APELA =| TGFBR1
* APLNR/141951233 [APLNR] --- GNAI1 group (GNAI1, GNAI2, GNAI3, GNB1, GNB5, GNG5, GNG7, GNG10, GNG12, GNGT2, 141941503 [GNG11]); GNB1 group (GNB1, GNB5, GNG5, GNG7, GNG10, GNG12, GNGT2, 141938421 [GNAQ], 141941503 [GNG11]); GNA13 group (GNA13, GNB1, GNB5, GNG5, GNG7, GNG10, GNG12, GNGT2, 141941503 [GNG11])
* APLNR/141951233 [APLNR] => PIK3C3/PIK3R4 (indirect effect)
* GNAI1 group -> PIK3CG/PIK3R5/PIK3R6; PRKCE
* GNAI1 group -| ADCY1 group (ADCY1, ADCY2, ADCY3, ADCY5, ADCY6, ADCY7, ADCY8, ADCY9)
* PRKCE -> HRAS group (HRAS, KRAS, NRAS, RRAS2, MRAS); SLC9A1; MYLK4/MYLK/MYLK3
* MYLK4/MYLK/MYLK3 -> MYL2/MYL3 (phosphorylation)
* HRAS group -> RAF1
* RAF1 -> MAP2K1/MAP2K2 (phosphorylation)
* MAP2K1/MAP2K2 -> MAPK1 (phosphorylation)
* MAPK1 -> RPS6KB2/RPS6KB1 (phosphorylation)
* MAPK1 -> SLC9A1
* RPS6KB2/RPS6KB1 -> RPS6
* ADCY1 group -> 3',5'-Cyclic AMP
* 3',5'-Cyclic AMP -> PRKACB/141937249 [PKA]
* PIK3CG/PIK3R5/PIK3R6 ..> AKT2/AKT3/AKT1 (phosphorylation)
* AKT2/AKT3/AKT1 -> NOS1/NOS2/NOS3; MAPK1; PDE3B (phosphorylation)
* AKT2/AKT3/AKT1 -> MTOR (indirect effect)
* NOS1/NOS2/NOS3 -> Nitric oxide
* MTOR -> RPS6KB2/RPS6KB1 (phosphorylation)
* MAPK1 -> RPS6KB2/RPS6KB1
* MAPK1 => JAG1
* PDE3B -| 3',5'-Cyclic AMP
* GNB1 group -> PRKAA1 group (PRKAA1, PRKAA2, PRKAB2, PRKAB1, PRKAG1, PRKAG2, PRKAG3); HRAS group; PLCB4/PLCB1/PLCB2
* PLCB4/PLCB1/PLCB2 -> D-myo-Inositol 1,4,5-trisphosphate; Diacylglycerol
* Diacylglycerol -> PRKCE
* D-myo-Inositol 1,4,5-trisphosphate -> ITPR1/ITPR2; RYR2/RYR3/141938815 [RYR1]
* RYR2/RYR3/141938815 [RYR1] -> Calcium cation
* Calcium cation -> CALM2 group (CALM2, CALM1, CALML4, 141943658 [CALM])
* CALM2 group -> MYLK4/MYLK/MYLK3; NOS1/NOS2/NOS3
* PRKAA1 group => PPARGC1A; KLF2 (indirect effect)
* PRKAA1 group =| SPHK1 (indirect effect)
* PPARGC1A => NRF1; TFAM
* KLF2 => NOS1/NOS2/NOS3
* SPHK1 -> Sphingosine 1-phosphate
* PIK3C3/PIK3R4 --- BECN1
* BECN1 -> MAP1LC3B/MAP1LC3A
* GNA13 group -> CAMK4/141935247 [CAMK4] (indirect effect)
* CAMK4/141935247 [CAMK4] -| HDAC4/141938920 [HDAC4_5] (phosphorylation)
* HDAC4/141938920 [HDAC4_5] =| MEF2A/MEF2B/MEF2C
* MEF2A/MEF2B/MEF2C => KLF2
* TGFBR1 -> SMAD2/SMAD3
* SMAD2/SMAD3 --- SMAD4/141936251 [SMAD4]
* the complex of SMAD4/141936251 [SMAD4] + SMAD2/SMAD3 => SPHK1; CCN2/141954633 [CTGF]
* the complex of SMAD4/141936251 [SMAD4] + SMAD2/SMAD3 =| 141948800 [CDH1]
* PLAT -| Fibrin

Genes:
* MYLK4 (141945314): myosin-light-chain kinase [K00907; EC 2.7.11.18]
* MYLK (141945435): myosin-light-chain kinase [K00907; EC 2.7.11.18]
* MYLK3 (141948663): myosin-light-chain kinase [K00907; EC 2.7.11.18]
* PIK3C3 (141937711): phosphatidylinositol 3-kinase [K00914; EC 2.7.1.137]
* PLAT (141935801): tissue plasminogen activator [K01343; EC 3.4.21.68]
* CALM2 (141941205): calmodulin [K02183]
* CALM1 (141943397): calmodulin [K02183]
* 141943658: calmodulin [K02183]
* CALML4 (141948471): calmodulin [K02183]
* HRAS (141950234): GTPase HRas [K02833]
* RPS6 (141938419): small subunit ribosomal protein S6e [K02991]
* AGTR1 (141947007): angiotensin II receptor type 1 [K04166]
* APLNR (141950130): apelin receptor [K04174]
* 141951233: apelin receptor [K04174]
* 141937249: protein kinase A [K04345; EC 2.7.11.11]
* PRKACB (141946497): protein kinase A [K04345; EC 2.7.11.11]
* GNG12 (141946285): guanine nucleotide-binding protein G(I)/G(S)/G(O) subunit gamma-12 [K04347]
* RAF1 (141947955): RAF proto-oncogene serine/threonine-protein kinase [K04366; EC 2.7.11.1]
* MAP2K1 (141948127): mitogen-activated protein kinase kinase 1 [K04368; EC 2.7.12.2]
* MAP2K2 (141935466): mitogen-activated protein kinase kinase 2 [K04369; EC 2.7.12.2]
* MAPK1 (141951439): mitogen-activated protein kinase 1/3 [K04371; EC 2.7.11.24]
* MEF2C (141937519): MADS-box transcription enhancer factor 2C [K04454]
* AKT2 (141935972): RAC serine/threonine-protein kinase [K04456; EC 2.7.11.1]
* AKT3 (141941098): RAC serine/threonine-protein kinase [K04456; EC 2.7.11.1]
* AKT1 (141943503): RAC serine/threonine-protein kinase [K04456; EC 2.7.11.1]
* SMAD2 (141938352): mothers against decapentaplegic homolog 2 [K04500]
* 141936251: mothers against decapentaplegic homolog 4 [K04501]
* SMAD4 (141938369): mothers against decapentaplegic homolog 4 [K04501]
* CCND1 (141950365): G1/S-specific cyclin-D1 [K04503]
* GNB1 (141953765): guanine nucleotide-binding protein G(I)/G(S)/G(T) subunit beta-1 [K04536]
* GNB5 (141948072): guanine nucleotide-binding protein subunit beta-5 [K04539]
* GNG5 (141946502): guanine nucleotide-binding protein G(I)/G(S)/G(O) subunit gamma-5 [K04542]
* GNG7 (141935592): guanine nucleotide-binding protein G(I)/G(S)/G(O) subunit gamma-7 [K04543]
* GNG10 (141937681): guanine nucleotide-binding protein G(I)/G(S)/G(O) subunit gamma-10 [K04545]
* 141941503: guanine nucleotide-binding protein G(I)/G(S)/G(O) subunit gamma-11 [K04546]
* GNGT2 (141953596): guanine nucleotide-binding protein G(I)/G(S)/G(O) subunit gamma-T2 [K04549]
* GNAI1 (141943992): guanine nucleotide-binding protein G(i) subunit alpha [K04630]
* GNAI2 (141947840): guanine nucleotide-binding protein G(i) subunit alpha [K04630]
* GNAI3 (141954173): guanine nucleotide-binding protein G(i) subunit alpha [K04630]
* 141938421: guanine nucleotide-binding protein G(q) subunit alpha [K04634]
* GNA13 (141952302): guanine nucleotide-binding protein subunit alpha-13 [K04639]
* TGFBR1 (141944107): TGF-beta receptor type-1 [K04674; EC 2.7.11.30]
* RPS6KB2 (141950497): ribosomal protein S6 kinase beta [K04688; EC 2.7.11.1]
* RPS6KB1 (141952684): ribosomal protein S6 kinase beta [K04688; EC 2.7.11.1]
* SPHK1 (141952258): sphingosine kinase [K04718; EC 2.7.1.91]
* ITPR1 (141947751): inositol 1,4,5-triphosphate receptor type 1 [K04958]
* ITPR2 (141944585): inositol 1,4,5-triphosphate receptor type 2 [K04959]
* 141938815: ryanodine receptor 1 [K04961]
* RYR2 (141941091): ryanodine receptor 2 [K04962]
* RYR3 (141943238): ryanodine receptor 3 [K04963]
* 141948800: cadherin 1, type 1, E-cadherin [K05689]
* SLC9A1 (141954631): solute carrier family 9 (sodium/hydrogen exchanger), member 1 [K05742]
* SLC8A1 (141941463): solute carrier family 8 (sodium/calcium exchanger) [K05849]
* SLC8A3 (141943186): solute carrier family 8 (sodium/calcium exchanger) [K05849]
* PLCB4 (141941534): phosphatidylinositol phospholipase C, beta [K05858; EC 3.1.4.11]
* PLCB1 (141941538): phosphatidylinositol phospholipase C, beta [K05858; EC 3.1.4.11]
* PLCB2 (141950378): phosphatidylinositol phospholipase C, beta [K05858; EC 3.1.4.11]
* 141935247: calcium/calmodulin-dependent protein kinase IV [K05869; EC 2.7.11.17]
* CAMK4 (141938430): calcium/calmodulin-dependent protein kinase IV [K05869; EC 2.7.11.17]
* JAG1 (141941527): jagged-1 [K06052]
* SPP1 (141943043): secreted phosphoprotein 1 [K06250]
* CCN2 (141940864): connective tissue growth factor (insulin-like growth factor-binding protein 8) [K06827]
* 141954633: connective tissue growth factor (insulin-like growth factor-binding protein 8) [K06827]
* PRKAA1 (141937404): 5'-AMP-activated protein kinase, catalytic alpha subunit [K07198; EC 2.7.11.31]
* PRKAA2 (141946335): 5'-AMP-activated protein kinase, catalytic alpha subunit [K07198; EC 2.7.11.31]
* PRKAB2 (141946667): 5'-AMP-activated protein kinase, regulatory beta subunit [K07199]
* PRKAB1 (141951154): 5'-AMP-activated protein kinase, regulatory beta subunit [K07199]
* PRKAG1 (141936740): 5'-AMP-activated protein kinase, regulatory gamma subunit [K07200]
* PRKAG2 (141943568): 5'-AMP-activated protein kinase, regulatory gamma subunit [K07200]
* PRKAG3 (141945374): 5'-AMP-activated protein kinase, regulatory gamma subunit [K07200]
* PPARGC1A (141942513): alpha peroxisome proliferator-activated receptor gamma coactivator 1-alpha [K07202]
* MTOR (141953755): serine/threonine-protein kinase mTOR [K07203; EC 2.7.11.1]
* KRAS (141944589): GTPase KRas [K07827]
* NRAS (141954378): GTPase NRas [K07828]
* RRAS2 (141950240): Ras-related protein R-Ras2 [K07830]
* MRAS (141945409): Ras-related protein M-Ras [K07831]
* ADCY1 (141944005): adenylate cyclase 1 [K08041; EC 4.6.1.1]
* ADCY2 (141945879): adenylate cyclase 2 [K08042; EC 4.6.1.1]
* ADCY3 (141940421): adenylate cyclase 3 [K08043; EC 4.6.1.1]
* ADCY5 (141945436): adenylate cyclase 5 [K08045; EC 4.6.1.1]
* ADCY6 (141936702): adenylate cyclase 6 [K08046; EC 4.6.1.1]
* ADCY7 (141948651): adenylate cyclase 7 [K08047; EC 4.6.1.1]
* ADCY8 (141951559): adenylate cyclase 8 [K08048; EC 4.6.1.1]
* ADCY9 (141950901): adenylate cyclase 9 [K08049; EC 4.6.1.1]
* PIK3R4 (141939776): phosphoinositide-3-kinase, regulatory subunit 4 [K08333; EC 2.7.11.1]
* BECN1 (141953612): beclin [K08334]
* MEF2A (141948400): MADS-box transcription enhancer factor 2A [K09260]
* MEF2B (141935521): MADS-box transcription enhancer factor 2B [K09261]
* MYL2 (141951321): myosin regulatory light chain 2 [K10351]
* MAP1LC3B (141949003): microtubule-associated protein 1 light chain [K10435]
* MAP1LC3A (141951576): microtubule-associated protein 1 light chain [K10435]
* 141938920: histone deacetylase 4/5 [K11406; EC 3.5.1.98]
* HDAC4 (141945054): histone deacetylase 4/5 [K11406; EC 3.5.1.98]
* TFAM (141945722): transcription factor A, mitochondrial [K11830]
* NRF1 (141943908): nuclear respiratory factor 1 [K11831]
* MYL3 (141943562): myosin light chain 3 [K12749]
* NOS1 (141951189): nitric-oxide synthase, brain [K13240; EC 1.14.13.39]
* NOS2 (141952568): nitric-oxide synthase, inducible [K13241; EC 1.14.13.39]
* NOS3 (141935888): nitric-oxide synthase, endothelial [K13242; EC 1.14.13.39]
* PDE3B (141950353): cGMP-inhibited 3',5'-cyclic phosphodiesterase B [K13296; EC 3.1.4.17]
* KLF2 (141935448): krueppel-like factor 2 [K17845]
* PRKCE (141941217): novel protein kinase C epsilon type [K18050; EC 2.7.11.13]
* PIK3CG (141944033): phosphatidylinositol-4,5-bisphosphate 3-kinase catalytic subunit gamma [K21289; EC 2.7.1.153]
* PIK3R5 (141952142): phosphoinositide-3-kinase regulatory subunit 5/6 [K21290]
* PIK3R6 (141952167): phosphoinositide-3-kinase regulatory subunit 5/6 [K21290]
* SMAD3 (141948187): mothers against decapentaplegic homolog 3 [K23605]
* APELA (141942711): apelin receptor early endogenous ligand [K25355]

The pathway described above: Apelin signaling pathway - Strix uralensis (Ural owl)
KEGG pathway sura04371
Class: Environmental Information Processing > Signal transduction
